Luscinia svecica
================

Carbohydrate-active enzymes of this genome, by CAZy family (locus or protein name [GenBank protein]).
Taxonomy ID: 52792
Lineage: cellular organisms; Eukaryota; Opisthokonta; Metazoa; Eumetazoa; Bilateria; Deuterostomia; Chordata; Craniata; Vertebrata; Gnathostomata; Teleostomi; Euteleostomi; Sarcopterygii; Dipnotetrapodomorpha; Tetrapoda; Amniota; Sauropsida; Sauria; Archelosauria; Archosauria; Dinosauria; Saurischia; Theropoda; Coelurosauria; Aves; Neognathae; Neoaves; Telluraves; Australaves; Passeriformes; Turdidae; Luscinia
Glycoside Hydrolases (GH) in 150 proteins; GlycosylTransferases (GT) in 377 proteins; Polysaccharide Lyases (PL) in 4 proteins; Carbohydrate Esterases (CE) in 4 proteins; Auxiliary Activitys (AA) in 2 proteins; Carbohydrate-Binding Modules (CBM) in 75 proteins

GH1
  BLUSV1EN2_LOCUS13505 (fragment) [CAN8930500.1]
  BLUSV1EN1_LOCUS3007 [CAN8849625.1]
  BLUSV1EN2_LOCUS3047 [CAN8906228.1]
  BLUSV1EN1_LOCUS13414 (fragment) [CAN8879005.1]
GH1+GH1
  BLUSV1EN1_LOCUS13453 [CAN8879083.1]
  BLUSV1EN2_LOCUS6340 [CAN8915910.1]
  BLUSV1EN2_LOCUS13547 [CAN8930542.1]
  BLUSV1EN1_LOCUS6268 [CAN8858733.1]
GH2
  BLUSV1EN2_LOCUS13869 [CAN8930864.1]
  BLUSV1EN2_LOCUS7196 [CAN8917231.1]
  BLUSV1EN1_LOCUS7105 [CAN8861145.1]
  BLUSV1EN1_LOCUS13770 [CAN8879770.1]
GH3
  BLUSV1EN1_LOCUS8094 [CAN8864363.1]
  BLUSV1EN2_LOCUS8182 [CAN8921160.1]
GH13
  BLUSV1EN2_LOCUS16803 [CAN8933798.1]
  BLUSV1EN1_LOCUS16651 [CAN8886427.1]
  BLUSV1EN1_LOCUS16650 [CAN8886426.1]
  BLUSV1EN2_LOCUS16802 [CAN8933797.1]
  BLUSV1EN1_LOCUS9983 [CAN8869971.1]
  BLUSV1EN2_LOCUS9069 (fragment) [CAN8922381.1]
  BLUSV1EN2_LOCUS10050 [CAN8925897.1]
GH13+GH133
  BLUSV1EN1_LOCUS16631 [CAN8886407.1]
  BLUSV1EN2_LOCUS16782 [CAN8933777.1]
GH18
  BLUSV1EN2_LOCUS8874 [CAN8922186.1]
  BLUSV1EN1_LOCUS16549 [CAN8886325.1]
  BLUSV1EN1_LOCUS8800 [CAN8865981.1]
  BLUSV1EN2_LOCUS16701 [CAN8933696.1]
GH18+CBM14
  BLUSV1EN2_LOCUS8875 [CAN8922187.1]
  BLUSV1EN1_LOCUS8801 [CAN8865983.1]
GH20
  BLUSV1EN1_LOCUS17216 [CAN8887879.1]
  BLUSV1EN2_LOCUS3322 [CAN8907054.1]
  BLUSV1EN2_LOCUS5621 [CAN8913265.1]
  BLUSV1EN1_LOCUS4371 [CAN8853157.1]
  BLUSV1EN1_LOCUS5576 [CAN8856689.1]
  BLUSV1EN1_LOCUS3284 [CAN8850379.1]
  BLUSV1EN2_LOCUS4413 [CAN8910244.1]
GH22
  BLUSV1EN1_LOCUS8677 [CAN8865643.1]
  BLUSV1EN2_LOCUS8753 [CAN8922065.1]
GH23
  BLUSV1EN1_LOCUS6535 [CAN8859164.1]
  BLUSV1EN2_LOCUS6635 [CAN8916348.1]
GH27
  BLUSV1EN1_LOCUS12554 [CAN8876871.1]
  BLUSV1EN2_LOCUS12627 [CAN8929622.1]
  BLUSV1EN1_LOCUS3624 [CAN8851244.1]
  BLUSV1EN2_LOCUS3653 [CAN8908441.1]
GH29
  BLUSV1EN1_LOCUS10277 [CAN8870655.1]
  BLUSV1EN2_LOCUS10342 [CAN8926668.1]
  BLUSV1EN1_LOCUS8180 [CAN8864449.1]
  BLUSV1EN2_LOCUS8265 [CAN8921393.1]
GH30
  BLUSV1EN1_LOCUS11313 [CAN8873375.1]
  BLUSV1EN2_LOCUS11378 [CAN8928373.1]
  BLUSV1EN1_LOCUS11314 [CAN8873376.1]
  BLUSV1EN1_LOCUS11315 [CAN8873377.1]
GH30+GH30
  BLUSV1EN2_LOCUS11377 [CAN8928372.1]
GH31
  BLUSV1EN2_LOCUS14667 [CAN8931662.1]
  BLUSV1EN1_LOCUS16975 [CAN8887397.1]
  BLUSV1EN2_LOCUS4294 [CAN8910125.1]
  BLUSV1EN1_LOCUS14907 [CAN8882976.1]
  BLUSV1EN1_LOCUS5356 [CAN8856117.1]
  BLUSV1EN1_LOCUS4250 [CAN8852915.1]
  BLUSV1EN2_LOCUS9078 [CAN8922390.1]
  BLUSV1EN1_LOCUS14559 [CAN8882530.1]
  BLUSV1EN1_LOCUS16976 (fragment) [CAN8887399.1]
  BLUSV1EN2_LOCUS15018 [CAN8932013.1]
  BLUSV1EN2_LOCUS5397 [CAN8912592.1]
  BLUSV1EN2_LOCUS13009 [CAN8930004.1]
  BLUSV1EN1_LOCUS12937 [CAN8877254.1]
  BLUSV1EN1_LOCUS9044 [CAN8866699.1]
GH31+GH31
  BLUSV1EN1_LOCUS2069 [CAN8846440.1]
  BLUSV1EN2_LOCUS2100 [CAN8903798.1]
GH33
  BLUSV1EN2_LOCUS11457 (fragment) [CAN8928452.1]
  BLUSV1EN2_LOCUS1740 [CAN8903438.1]
  BLUSV1EN1_LOCUS11405 [CAN8873498.1]
  BLUSV1EN2_LOCUS1680 [CAN8903378.1]
  BLUSV1EN1_LOCUS1709 (fragment) [CAN8845710.1]
  BLUSV1EN1_LOCUS5650 (fragment) [CAN8857424.1]
  BLUSV1EN1_LOCUS1651 [CAN8845594.1]
  BLUSV1EN2_LOCUS5694 (fragment) [CAN8914117.1]
GH35
  BLUSV1EN2_LOCUS1154 [CAN8901437.1]
  BLUSV1EN2_LOCUS8029 [CAN8920509.1]
  BLUSV1EN1_LOCUS15449 [CAN8884133.1]
  BLUSV1EN1_LOCUS7939 [CAN8863965.1]
  BLUSV1EN2_LOCUS15597 [CAN8932592.1]
  BLUSV1EN1_LOCUS1115 [CAN8842593.1]
  BLUSV1EN1_LOCUS7937 (fragment) [CAN8863959.1]
  BLUSV1EN2_LOCUS8027 (fragment) [CAN8920503.1]
GH38
  BLUSV1EN1_LOCUS2958 [CAN8849527.1]
  BLUSV1EN2_LOCUS3365 [CAN8907183.1]
  BLUSV1EN1_LOCUS3327 [CAN8850508.1]
  BLUSV1EN1_LOCUS11014 (fragment) [CAN8872738.1]
  BLUSV1EN2_LOCUS11060 (fragment) [CAN8928055.1]
  BLUSV1EN2_LOCUS13451 [CAN8930446.1]
  BLUSV1EN1_LOCUS13360 [CAN8878897.1]
  BLUSV1EN1_LOCUS17612 [CAN8888638.1]
  BLUSV1EN2_LOCUS2997 [CAN8906078.1]
GH39
  BLUSV1EN1_LOCUS17406 [CAN8888259.1]
GH47
  BLUSV1EN2_LOCUS2622 [CAN8904553.1]
  BLUSV1EN2_LOCUS10475 [CAN8926801.1]
  BLUSV1EN2_LOCUS6003 [CAN8915045.1]
  BLUSV1EN1_LOCUS16380 [CAN8886156.1]
  BLUSV1EN1_LOCUS8202 [CAN8864472.1]
  BLUSV1EN2_LOCUS8285 [CAN8921433.1]
  BLUSV1EN1_LOCUS4872 [CAN8854641.1]
  BLUSV1EN2_LOCUS7343 [CAN8917961.1]
  BLUSV1EN1_LOCUS7246 [CAN8861734.1]
  BLUSV1EN1_LOCUS2593 [CAN8848194.1]
  BLUSV1EN1_LOCUS5954 [CAN8858240.1]
  BLUSV1EN2_LOCUS16530 [CAN8933525.1]
  BLUSV1EN1_LOCUS10414 [CAN8870850.1]
  BLUSV1EN2_LOCUS4907 [CAN8910738.1]
GH56
  BLUSV1EN2_LOCUS2877 [CAN8905312.1]
  BLUSV1EN2_LOCUS12965 [CAN8929960.1]
  BLUSV1EN2_LOCUS12964 [CAN8929959.1]
  BLUSV1EN2_LOCUS2826 [CAN8905159.1]
  BLUSV1EN1_LOCUS2845 [CAN8848830.1]
  BLUSV1EN1_LOCUS2844 [CAN8848827.1]
  BLUSV1EN1_LOCUS12894 [CAN8877211.1]
  BLUSV1EN2_LOCUS2878 [CAN8905315.1]
  BLUSV1EN1_LOCUS12893 [CAN8877210.1]
  BLUSV1EN1_LOCUS2794 [CAN8848677.1]
GH59
  BLUSV1EN2_LOCUS14433 [CAN8931428.1]
  BLUSV1EN1_LOCUS14333 [CAN8881918.1]
GH63
  BLUSV1EN1_LOCUS13224 [CAN8878582.1]
  BLUSV1EN2_LOCUS13306 [CAN8930301.1]
GH65
  BLUSV1EN2_LOCUS15006 [CAN8932001.1]
  BLUSV1EN1_LOCUS14895 [CAN8882964.1]
GH79
  BLUSV1EN2_LOCUS13980 [CAN8930975.1]
  BLUSV1EN1_LOCUS13869 [CAN8879968.1]
  BLUSV1EN1_LOCUS16024 [CAN8885305.1]
  BLUSV1EN2_LOCUS16175 [CAN8933170.1]
GH84
  BLUSV1EN1_LOCUS13237 [CAN8878621.1]
  BLUSV1EN2_LOCUS16205 [CAN8933200.1]
  BLUSV1EN2_LOCUS13319 [CAN8930314.1]
  BLUSV1EN1_LOCUS16055 [CAN8885336.1]
GH85
  BLUSV1EN1_LOCUS5347 [CAN8856090.1]
  BLUSV1EN2_LOCUS5389 [CAN8912568.1]
GH89
  BLUSV1EN2_LOCUS8526 [CAN8921838.1]
  BLUSV1EN1_LOCUS8443 [CAN8865119.1]
GH99
  BLUSV1EN2_LOCUS10583 [CAN8926909.1]
  BLUSV1EN1_LOCUS10518 [CAN8870954.1]
GH116
  BLUSV1EN1_LOCUS17015 [CAN8887477.1]
GHnc
  BLUSV1EN2_LOCUS14808 [CAN8931803.1]
  BLUSV1EN1_LOCUS14706 [CAN8882775.1]
GHnc+GH1+GH1+GH1
  BLUSV1EN1_LOCUS15583 [CAN8884267.1]
  BLUSV1EN2_LOCUS15732 [CAN8932727.1]
GT1
  BLUSV1EN1_LOCUS13704 [CAN8879638.1]
  BLUSV1EN2_LOCUS3680 [CAN8908523.1]
  BLUSV1EN1_LOCUS15128 (fragment) [CAN8883663.1]
  BLUSV1EN1_LOCUS13961 [CAN8880152.1]
  BLUSV1EN2_LOCUS14071 [CAN8931066.1]
  BLUSV1EN1_LOCUS15907 [CAN8885188.1]
  BLUSV1EN1_LOCUS15124 (fragment) [CAN8883655.1]
  BLUSV1EN1_LOCUS15127 (fragment) [CAN8883661.1]
  BLUSV1EN1_LOCUS3651 [CAN8851298.1]
  BLUSV1EN1_LOCUS15125 (fragment) [CAN8883657.1]
  BLUSV1EN1_LOCUS15126 (fragment) [CAN8883659.1]
  BLUSV1EN2_LOCUS13806 [CAN8930801.1]
  BLUSV1EN2_LOCUS15258 (fragment) [CAN8932253.1]
  BLUSV1EN1_LOCUS15123 (fragment) [CAN8883653.1]
  BLUSV1EN2_LOCUS16053 [CAN8933048.1]
  BLUSV1EN1_LOCUS15130 (fragment) [CAN8883667.1]
  BLUSV1EN1_LOCUS15131 [CAN8883669.1]
  BLUSV1EN2_LOCUS15259 [CAN8932254.1]
  BLUSV1EN1_LOCUS15129 (fragment) [CAN8883665.1]
GT2
  BLUSV1EN2_LOCUS4619 [CAN8910450.1]
  BLUSV1EN1_LOCUS4580 [CAN8854024.1]
  BLUSV1EN1_LOCUS6281 [CAN8858746.1]
  BLUSV1EN2_LOCUS242 [CAN8898702.1]
  BLUSV1EN2_LOCUS2204 [CAN8903902.1]
  BLUSV1EN1_LOCUS207 [CAN8841240.1]
  BLUSV1EN1_LOCUS2172 [CAN8846980.1]
  BLUSV1EN1_LOCUS5583 [CAN8856703.1]
  BLUSV1EN2_LOCUS6353 [CAN8915936.1]
  BLUSV1EN2_LOCUS5628 [CAN8913286.1]
GT3
  BLUSV1EN1_LOCUS11964 [CAN8875379.1]
  BLUSV1EN2_LOCUS12327 [CAN8929322.1]
  BLUSV1EN2_LOCUS12005 [CAN8929000.1]
  BLUSV1EN1_LOCUS12240 [CAN8876522.1]
GT4
  BLUSV1EN2_LOCUS6379 [CAN8915988.1]
  BLUSV1EN1_LOCUS5297 [CAN8855597.1]
  BLUSV1EN1_LOCUS6677 [CAN8859444.1]
  BLUSV1EN2_LOCUS6771 [CAN8916484.1]
  BLUSV1EN1_LOCUS6305 [CAN8858770.1]
  BLUSV1EN2_LOCUS714 (fragment) [CAN8900118.1]
  BLUSV1EN2_LOCUS5340 [CAN8912048.1]
  BLUSV1EN1_LOCUS664 (fragment) [CAN8841792.1]
GT6
  BLUSV1EN1_LOCUS7435 [CAN8862210.1]
  BLUSV1EN1_LOCUS8489 [CAN8865184.1]
  BLUSV1EN2_LOCUS7535 [CAN8918538.1]
GT7
  BLUSV1EN2_LOCUS4607 [CAN8910438.1]
  BLUSV1EN1_LOCUS517 [CAN8841645.1]
  BLUSV1EN2_LOCUS11339 (fragment) [CAN8928334.1]
  BLUSV1EN1_LOCUS5907 [CAN8858100.1]
  BLUSV1EN1_LOCUS17463 [CAN8888373.1]
  BLUSV1EN1_LOCUS5906 [CAN8858097.1]
  BLUSV1EN1_LOCUS11260 (fragment) [CAN8873292.1]
  BLUSV1EN2_LOCUS5954 [CAN8914898.1]
  BLUSV1EN2_LOCUS558 [CAN8899649.1]
  BLUSV1EN2_LOCUS16654 [CAN8933649.1]
  BLUSV1EN2_LOCUS5955 [CAN8914901.1]
  BLUSV1EN1_LOCUS15841 [CAN8885122.1]
  BLUSV1EN1_LOCUS14899 [CAN8882968.1]
  BLUSV1EN2_LOCUS12248 [CAN8929243.1]
  BLUSV1EN2_LOCUS4101 [CAN8909921.1]
  BLUSV1EN1_LOCUS12167 [CAN8876376.1]
  BLUSV1EN2_LOCUS15010 [CAN8932005.1]
  BLUSV1EN2_LOCUS15989 [CAN8932984.1]
  BLUSV1EN1_LOCUS4567 [CAN8854011.1]
  BLUSV1EN2_LOCUS11340 (fragment) [CAN8928335.1]
  BLUSV1EN1_LOCUS16501 [CAN8886277.1]
  BLUSV1EN2_LOCUS13812 [CAN8930807.1]
  BLUSV1EN1_LOCUS11261 (fragment) [CAN8873294.1]
  BLUSV1EN1_LOCUS13711 [CAN8879652.1]
  BLUSV1EN1_LOCUS4063 [CAN8852151.1]
GT8
  BLUSV1EN1_LOCUS6488 [CAN8859070.1]
  BLUSV1EN2_LOCUS2641 [CAN8904605.1]
  BLUSV1EN1_LOCUS2615 [CAN8848238.1]
  BLUSV1EN2_LOCUS2867 [CAN8905282.1]
  BLUSV1EN1_LOCUS2830 [CAN8848785.1]
  BLUSV1EN2_LOCUS12476 [CAN8929471.1]
  BLUSV1EN2_LOCUS6583 [CAN8916296.1]
  BLUSV1EN1_LOCUS2134 (fragment) [CAN8846635.1]
  BLUSV1EN2_LOCUS1925 [CAN8903623.1]
  BLUSV1EN1_LOCUS1896 [CAN8846031.1]
  BLUSV1EN2_LOCUS12908 [CAN8929903.1]
  BLUSV1EN1_LOCUS12408 [CAN8876725.1]
  BLUSV1EN2_LOCUS2163 (fragment) [CAN8903861.1]
  BLUSV1EN1_LOCUS12833 [CAN8877150.1]
GT8+GT49
  BLUSV1EN1_LOCUS12439 [CAN8876756.1]
  BLUSV1EN2_LOCUS12510 [CAN8929505.1]
  BLUSV1EN2_LOCUS14716 [CAN8931711.1]
  BLUSV1EN1_LOCUS14610 [CAN8882632.1]
GT10
  BLUSV1EN1_LOCUS17398 [CAN8888243.1]
  BLUSV1EN2_LOCUS10582 [CAN8926908.1]
  BLUSV1EN2_LOCUS7351 [CAN8917985.1]
  BLUSV1EN1_LOCUS7255 [CAN8861761.1]
  BLUSV1EN1_LOCUS15884 [CAN8885165.1]
  BLUSV1EN1_LOCUS10517 [CAN8870953.1]
  BLUSV1EN1_LOCUS6142 [CAN8858607.1]
  BLUSV1EN2_LOCUS6209 [CAN8915648.1]
  BLUSV1EN2_LOCUS16029 [CAN8933024.1]
GT12
  BLUSV1EN1_LOCUS11651 [CAN8874122.1]
  BLUSV1EN2_LOCUS11712 [CAN8928707.1]
GT13
  BLUSV1EN2_LOCUS11473 [CAN8928468.1]
  BLUSV1EN2_LOCUS16614 [CAN8933609.1]
  BLUSV1EN1_LOCUS11425 [CAN8873518.1]
  BLUSV1EN1_LOCUS16463 [CAN8886239.1]
GT14
  BLUSV1EN1_LOCUS3022 [CAN8849655.1]
  BLUSV1EN1_LOCUS17312 [CAN8888071.1]
  BLUSV1EN1_LOCUS5495 [CAN8856527.1]
  BLUSV1EN1_LOCUS17212 (fragment) [CAN8887871.1]
  BLUSV1EN2_LOCUS4207 [CAN8910038.1]
  BLUSV1EN1_LOCUS4166 [CAN8852750.1]
  BLUSV1EN2_LOCUS3062 [CAN8906273.1]
  BLUSV1EN2_LOCUS5538 [CAN8913015.1]
GT16
  BLUSV1EN2_LOCUS14155 [CAN8931150.1]
  BLUSV1EN1_LOCUS14055 [CAN8881083.1]
GT17
  BLUSV1EN2_LOCUS12586 [CAN8929581.1]
  BLUSV1EN1_LOCUS12515 [CAN8876832.1]
GT18
  BLUSV1EN2_LOCUS15723 [CAN8932718.1]
  BLUSV1EN1_LOCUS15574 [CAN8884258.1]
  BLUSV1EN2_LOCUS5612 [CAN8913238.1]
  BLUSV1EN1_LOCUS5568 [CAN8856673.1]
GT22
  BLUSV1EN1_LOCUS12920 [CAN8877237.1]
  BLUSV1EN2_LOCUS7977 [CAN8920353.1]
  BLUSV1EN2_LOCUS12992 [CAN8929987.1]
  BLUSV1EN1_LOCUS3063 [CAN8849737.1]
  BLUSV1EN2_LOCUS1917 [CAN8903615.1]
  BLUSV1EN2_LOCUS3109 [CAN8906414.1]
  BLUSV1EN1_LOCUS1888 (fragment) [CAN8846015.1]
  BLUSV1EN1_LOCUS7880 [CAN8863789.1]
GT23
  BLUSV1EN1_LOCUS14641 [CAN8882694.1]
  BLUSV1EN2_LOCUS14749 [CAN8931744.1]
GT24
  BLUSV1EN1_LOCUS6448 [CAN8858990.1]
  BLUSV1EN1_LOCUS1745 [CAN8845782.1]
  BLUSV1EN2_LOCUS6540 [CAN8916253.1]
  BLUSV1EN2_LOCUS1775 [CAN8903473.1]
GT25
  BLUSV1EN1_LOCUS11076 [CAN8872913.1]
  BLUSV1EN1_LOCUS7354 [CAN8862048.1]
  BLUSV1EN2_LOCUS7453 [CAN8918292.1]
  BLUSV1EN1_LOCUS16383 [CAN8886159.1]
  BLUSV1EN2_LOCUS16534 [CAN8933529.1]
  BLUSV1EN2_LOCUS11125 [CAN8928120.1]
GT27
  BLUSV1EN2_LOCUS15785 [CAN8932780.1]
  BLUSV1EN1_LOCUS15643 [CAN8884327.1]
GT27+CBM13
  BLUSV1EN2_LOCUS736 [CAN8900184.1]
  BLUSV1EN2_LOCUS9923 [CAN8925516.1]
  BLUSV1EN2_LOCUS14616 [CAN8931611.1]
  BLUSV1EN2_LOCUS4033 [CAN8909785.1]
  BLUSV1EN1_LOCUS10160 [CAN8870421.1]
  BLUSV1EN2_LOCUS11726 [CAN8928721.1]
  BLUSV1EN1_LOCUS15638 [CAN8884322.1]
  BLUSV1EN1_LOCUS13604 [CAN8879385.1]
  BLUSV1EN1_LOCUS15409 [CAN8884093.1]
  BLUSV1EN2_LOCUS15554 [CAN8932549.1]
  BLUSV1EN1_LOCUS14511 [CAN8882434.1]
  BLUSV1EN1_LOCUS11665 [CAN8874164.1]
  BLUSV1EN1_LOCUS687 [CAN8841815.1]
  BLUSV1EN1_LOCUS723 [CAN8841851.1]
  BLUSV1EN1_LOCUS13605 [CAN8879387.1]
  BLUSV1EN1_LOCUS1213 [CAN8842739.1]
  BLUSV1EN2_LOCUS13704 (fragment) [CAN8930699.1]
  BLUSV1EN2_LOCUS5189 [CAN8911595.1]
  BLUSV1EN1_LOCUS15060 [CAN8883129.1]
  BLUSV1EN1_LOCUS3990 [CAN8852005.1]
  BLUSV1EN2_LOCUS15151 [CAN8932146.1]
  BLUSV1EN2_LOCUS768 [CAN8900280.1]
  BLUSV1EN2_LOCUS13703 [CAN8930698.1]
  BLUSV1EN2_LOCUS15781 [CAN8932776.1]
  BLUSV1EN1_LOCUS1522 [CAN8843048.1]
  BLUSV1EN2_LOCUS10227 [CAN8926428.1]
  BLUSV1EN1_LOCUS9856 (fragment) [CAN8869591.1]
  BLUSV1EN1_LOCUS5149 [CAN8855264.1]
  BLUSV1EN2_LOCUS1249 [CAN8901722.1]
GT27+CBMnc
  BLUSV1EN1_LOCUS7203 [CAN8861355.1]
  BLUSV1EN2_LOCUS7296 [CAN8917533.1]
  BLUSV1EN2_LOCUS1551 [CAN8902542.1]
GT29
  BLUSV1EN2_LOCUS7445 [CAN8918268.1]
  BLUSV1EN2_LOCUS16675 [CAN8933670.1]
  BLUSV1EN1_LOCUS6582 [CAN8859258.1]
  BLUSV1EN1_LOCUS5561 [CAN8856659.1]
  BLUSV1EN1_LOCUS1396 [CAN8842922.1]
  BLUSV1EN1_LOCUS3182 [CAN8850073.1]
  BLUSV1EN1_LOCUS17551 [CAN8888549.1]
  BLUSV1EN1_LOCUS16523 [CAN8886299.1]
  BLUSV1EN2_LOCUS13377 [CAN8930372.1]
  BLUSV1EN2_LOCUS191 [CAN8898549.1]
  BLUSV1EN2_LOCUS1425 [CAN8902249.1]
  BLUSV1EN2_LOCUS16676 [CAN8933671.1]
  BLUSV1EN1_LOCUS16909 [CAN8887265.1]
  BLUSV1EN1_LOCUS16506 [CAN8886282.1]
  BLUSV1EN1_LOCUS7346 [CAN8862032.1]
  BLUSV1EN1_LOCUS2373 [CAN8847294.1]
  BLUSV1EN1_LOCUS5852 [CAN8857935.1]
  BLUSV1EN2_LOCUS6681 [CAN8916394.1]
  BLUSV1EN1_LOCUS151 [CAN8841086.1]
  BLUSV1EN2_LOCUS12414 [CAN8929409.1]
  BLUSV1EN2_LOCUS5900 [CAN8914736.1]
  BLUSV1EN1_LOCUS13287 [CAN8878751.1]
  BLUSV1EN1_LOCUS16524 [CAN8886300.1]
  BLUSV1EN1_LOCUS12342 [CAN8876659.1]
  BLUSV1EN2_LOCUS5605 [CAN8913217.1]
  BLUSV1EN2_LOCUS7444 [CAN8918265.1]
  BLUSV1EN2_LOCUS16660 [CAN8933655.1]
  BLUSV1EN2_LOCUS3223 [CAN8906756.1]
  BLUSV1EN1_LOCUS7345 [CAN8862030.1]
  BLUSV1EN2_LOCUS5606 [CAN8913220.1]
  BLUSV1EN2_LOCUS2399 [CAN8904097.1]
  BLUSV1EN2_LOCUS1795 [CAN8903493.1]
  BLUSV1EN1_LOCUS5562 [CAN8856661.1]
  BLUSV1EN2_LOCUS8074 [CAN8920644.1]
  BLUSV1EN1_LOCUS1764 [CAN8845806.1]
  BLUSV1EN1_LOCUS16803 (fragment) [CAN8886788.1]
  BLUSV1EN1_LOCUS16935 [CAN8887317.1]
  BLUSV1EN1_LOCUS7986 [CAN8864085.1]
GT31
  BLUSV1EN2_LOCUS11710 [CAN8928705.1]
  BLUSV1EN1_LOCUS12470 [CAN8876787.1]
  BLUSV1EN1_LOCUS10194 [CAN8870489.1]
  BLUSV1EN1_LOCUS11038 [CAN8872810.1]
  BLUSV1EN1_LOCUS9785 [CAN8869378.1]
  BLUSV1EN1_LOCUS7486 [CAN8862352.1]
  BLUSV1EN2_LOCUS16837 [CAN8933832.1]
  BLUSV1EN1_LOCUS15403 [CAN8884087.1]
  BLUSV1EN2_LOCUS5356 [CAN8912468.1]
  BLUSV1EN2_LOCUS2427 [CAN8904125.1]
  BLUSV1EN1_LOCUS2402 [CAN8847352.1]
  BLUSV1EN2_LOCUS3555 [CAN8908148.1]
  BLUSV1EN1_LOCUS2076 [CAN8846461.1]
  BLUSV1EN1_LOCUS1952 [CAN8846143.1]
  BLUSV1EN1_LOCUS11649 [CAN8874116.1]
  BLUSV1EN1_LOCUS6826 [CAN8859593.1]
  BLUSV1EN2_LOCUS1982 [CAN8903680.1]
  BLUSV1EN2_LOCUS6333 [CAN8915896.1]
  BLUSV1EN1_LOCUS1326 [CAN8842852.1]
  BLUSV1EN2_LOCUS9848 [CAN8925291.1]
  BLUSV1EN2_LOCUS12540 [CAN8929535.1]
  BLUSV1EN1_LOCUS5240 [CAN8855450.1]
  BLUSV1EN1_LOCUS16683 [CAN8886459.1]
  BLUSV1EN2_LOCUS7675 [CAN8919220.1]
  BLUSV1EN2_LOCUS11085 [CAN8928080.1]
  BLUSV1EN1_LOCUS3524 [CAN8851044.1]
  BLUSV1EN2_LOCUS4308 [CAN8910139.1]
  BLUSV1EN2_LOCUS2106 [CAN8903804.1]
  BLUSV1EN2_LOCUS10259 [CAN8926519.1]
  BLUSV1EN2_LOCUS1358 [CAN8902048.1]
  BLUSV1EN1_LOCUS5313 [CAN8855988.1]
  BLUSV1EN2_LOCUS15547 [CAN8932542.1]
  BLUSV1EN1_LOCUS7576 [CAN8862821.1]
  BLUSV1EN2_LOCUS5282 [CAN8911874.1]
  BLUSV1EN2_LOCUS6919 [CAN8916632.1]
  BLUSV1EN1_LOCUS6261 [CAN8858726.1]
  BLUSV1EN1_LOCUS4262 [CAN8852939.1]
GT31+GT7
  BLUSV1EN1_LOCUS1642 [CAN8843194.1]
  BLUSV1EN2_LOCUS1671 [CAN8902782.1]
  BLUSV1EN1_LOCUS3215 [CAN8850172.1]
  BLUSV1EN1_LOCUS17383 [CAN8888213.1]
  BLUSV1EN2_LOCUS15583 [CAN8932578.1]
  BLUSV1EN2_LOCUS3254 [CAN8906850.1]
  BLUSV1EN1_LOCUS15436 [CAN8884120.1]
GT32
  BLUSV1EN1_LOCUS12235 [CAN8876512.1]
  BLUSV1EN2_LOCUS1707 [CAN8903405.1]
  BLUSV1EN1_LOCUS1680 [CAN8845652.1]
  BLUSV1EN2_LOCUS12323 [CAN8929318.1]
  BLUSV1EN2_LOCUS12322 [CAN8929317.1]
  BLUSV1EN1_LOCUS12236 [CAN8876514.1]
GT33
  BLUSV1EN1_LOCUS4525 [CAN8853580.1]
  BLUSV1EN2_LOCUS4566 [CAN8910397.1]
GT35
  BLUSV1EN2_LOCUS9094 [CAN8922406.1]
  BLUSV1EN1_LOCUS9031 [CAN8866660.1]
  BLUSV1EN2_LOCUS14173 [CAN8931168.1]
  BLUSV1EN1_LOCUS14073 [CAN8881137.1]
  BLUSV1EN2_LOCUS9788 [CAN8925112.1]
  BLUSV1EN1_LOCUS9729 [CAN8869211.1]
GT39
  BLUSV1EN1_LOCUS7414 [CAN8862168.1]
  BLUSV1EN2_LOCUS7514 [CAN8918475.1]
GT41
  BLUSV1EN2_LOCUS3632 [CAN8908378.1]
  BLUSV1EN1_LOCUS3603 [CAN8851202.1]
GT43
  BLUSV1EN1_LOCUS10615 [CAN8871051.1]
  BLUSV1EN2_LOCUS9077 [CAN8922389.1]
  BLUSV1EN2_LOCUS8028 [CAN8920506.1]
  BLUSV1EN2_LOCUS10674 [CAN8927000.1]
  BLUSV1EN1_LOCUS9045 [CAN8866702.1]
  BLUSV1EN1_LOCUS7938 [CAN8863962.1]
  BLUSV1EN2_LOCUS5953 [CAN8914895.1]
  BLUSV1EN1_LOCUS7936 [CAN8863956.1]
  BLUSV1EN2_LOCUS8026 [CAN8920500.1]
  BLUSV1EN1_LOCUS5905 [CAN8858094.1]
GT47
  BLUSV1EN1_LOCUS221 (fragment) [CAN8841268.1]
GT47+GT64
  BLUSV1EN2_LOCUS10934 [CAN8927260.1]
  BLUSV1EN1_LOCUS14649 [CAN8882710.1]
  BLUSV1EN1_LOCUS10893 [CAN8871329.1]
  BLUSV1EN2_LOCUS14756 [CAN8931751.1]
  BLUSV1EN2_LOCUS8291 [CAN8921445.1]
  BLUSV1EN1_LOCUS8208 [CAN8864484.1]
  BLUSV1EN2_LOCUS256 [CAN8898744.1]
  BLUSV1EN1_LOCUS222 (fragment) [CAN8841270.1]
GT50
  BLUSV1EN1_LOCUS10214 (fragment) [CAN8870529.1]
  BLUSV1EN2_LOCUS10276 (fragment) [CAN8926553.1]
GT54+CBM94
  BLUSV1EN1_LOCUS12706 [CAN8877023.1]
  BLUSV1EN1_LOCUS6530 [CAN8859154.1]
  BLUSV1EN2_LOCUS8729 [CAN8922041.1]
  BLUSV1EN2_LOCUS6626 [CAN8916339.1]
  BLUSV1EN1_LOCUS13893 [CAN8880016.1]
  BLUSV1EN1_LOCUS8651 [CAN8865565.1]
  BLUSV1EN2_LOCUS14004 [CAN8930999.1]
  BLUSV1EN2_LOCUS3989 [CAN8909697.1]
  BLUSV1EN2_LOCUS12775 [CAN8929770.1]
  BLUSV1EN1_LOCUS3949 [CAN8851923.1]
GT57
  BLUSV1EN1_LOCUS16740 [CAN8886550.1]
  BLUSV1EN2_LOCUS16893 [CAN8933888.1]
  BLUSV1EN1_LOCUS6084 [CAN8858545.1]
  BLUSV1EN2_LOCUS6142 [CAN8915462.1]
GT58
  BLUSV1EN1_LOCUS1985 [CAN8846209.1]
  BLUSV1EN2_LOCUS2014 [CAN8903712.1]
GT59
  BLUSV1EN1_LOCUS12935 [CAN8877252.1]
  BLUSV1EN2_LOCUS13007 [CAN8930002.1]
GT61
  BLUSV1EN2_LOCUS1189 [CAN8901542.1]
  BLUSV1EN1_LOCUS1151 [CAN8842665.1]
  BLUSV1EN2_LOCUS2665 [CAN8904676.1]
  BLUSV1EN1_LOCUS2634 [CAN8848276.1]
GT64
  BLUSV1EN1_LOCUS16642 [CAN8886418.1]
  BLUSV1EN2_LOCUS16794 [CAN8933789.1]
GT65
  BLUSV1EN2_LOCUS4782 [CAN8910613.1]
  BLUSV1EN1_LOCUS4745 [CAN8854272.1]
GT66
  BLUSV1EN1_LOCUS7978 [CAN8864069.1]
  BLUSV1EN1_LOCUS1166 [CAN8842692.1]
  BLUSV1EN2_LOCUS8067 [CAN8920623.1]
  BLUSV1EN2_LOCUS1204 [CAN8901587.1]
GT68
  BLUSV1EN2_LOCUS15236 [CAN8932231.1]
  BLUSV1EN1_LOCUS15102 [CAN8883611.1]
GT76
  BLUSV1EN2_LOCUS8309 [CAN8921481.1]
  BLUSV1EN1_LOCUS8228 [CAN8864524.1]
GT92
  BLUSV1EN2_LOCUS7634 [CAN8918835.1]
  BLUSV1EN1_LOCUS7535 [CAN8862499.1]
GT98
  BLUSV1EN1_LOCUS1076 [CAN8842515.1]
  BLUSV1EN2_LOCUS347 [CAN8899017.1]
  BLUSV1EN2_LOCUS2511 [CAN8904209.1]
  BLUSV1EN1_LOCUS308 [CAN8841436.1]
  BLUSV1EN2_LOCUS1118 [CAN8901330.1]
  BLUSV1EN1_LOCUS2486 [CAN8847540.1]
GT105
  BLUSV1EN2_LOCUS12771 [CAN8929766.1]
  BLUSV1EN2_LOCUS12782 [CAN8929777.1]
  BLUSV1EN1_LOCUS12379 [CAN8876696.1]
  BLUSV1EN1_LOCUS12713 [CAN8877030.1]
  BLUSV1EN2_LOCUS6561 [CAN8916274.1]
  BLUSV1EN1_LOCUS12698 [CAN8877015.1]
  BLUSV1EN2_LOCUS12446 [CAN8929441.1]
  BLUSV1EN1_LOCUS6462 [CAN8859018.1]
GT109
  BLUSV1EN1_LOCUS17680 [CAN8888706.1]
GT110
  BLUSV1EN1_LOCUS12794 [CAN8877111.1]
  BLUSV1EN2_LOCUS12867 [CAN8929862.1]
GT117
  BLUSV1EN1_LOCUS14116 [CAN8881267.1]
  BLUSV1EN2_LOCUS14216 [CAN8931211.1]
GTnc
  BLUSV1EN2_LOCUS15752 [CAN8932747.1]
  BLUSV1EN2_LOCUS1904 [CAN8903602.1]
  BLUSV1EN1_LOCUS7684 [CAN8863117.1]
  BLUSV1EN1_LOCUS6470 [CAN8859034.1]
  BLUSV1EN1_LOCUS1872 [CAN8845983.1]
  BLUSV1EN2_LOCUS11915 [CAN8928910.1]
  BLUSV1EN1_LOCUS11860 [CAN8874977.1]
  BLUSV1EN1_LOCUS15603 [CAN8884287.1]
  BLUSV1EN2_LOCUS7778 [CAN8919530.1]
  BLUSV1EN1_LOCUS6193 [CAN8858658.1]
PLnc
  BLUSV1EN2_LOCUS10495 [CAN8926821.1]
  BLUSV1EN1_LOCUS622 [CAN8841750.1]
  BLUSV1EN2_LOCUS668 [CAN8899980.1]
  BLUSV1EN1_LOCUS10434 [CAN8870870.1]
CE9
  BLUSV1EN1_LOCUS4548 [CAN8853649.1]
  BLUSV1EN2_LOCUS4588 [CAN8910419.1]
CE20
  BLUSV1EN2_LOCUS8058 (fragment) [CAN8920596.1]
  BLUSV1EN1_LOCUS7969 (fragment) [CAN8864051.1]
AA3
  BLUSV1EN1_LOCUS2778 [CAN8848629.1]
  BLUSV1EN2_LOCUS2811 [CAN8905114.1]
CBM20
  BLUSV1EN1_LOCUS10237 [CAN8870575.1]
  BLUSV1EN2_LOCUS9854 [CAN8925309.1]
  BLUSV1EN2_LOCUS14104 [CAN8931099.1]
  BLUSV1EN2_LOCUS10300 [CAN8926601.1]
  BLUSV1EN1_LOCUS13997 [CAN8880224.1]
  BLUSV1EN1_LOCUS9792 [CAN8869399.1]
CBM21
  BLUSV1EN1_LOCUS4628 [CAN8854072.1]
  BLUSV1EN1_LOCUS15974 [CAN8885255.1]
  BLUSV1EN2_LOCUS4668 [CAN8910499.1]
  BLUSV1EN2_LOCUS16126 [CAN8933121.1]
  BLUSV1EN2_LOCUS12929 [CAN8929924.1]
  BLUSV1EN1_LOCUS9584 [CAN8868314.1]
  BLUSV1EN2_LOCUS13787 [CAN8930782.1]
  BLUSV1EN2_LOCUS2292 [CAN8903990.1]
  BLUSV1EN1_LOCUS2270 [CAN8847088.1]
  BLUSV1EN1_LOCUS13685 [CAN8879584.1]
  BLUSV1EN1_LOCUS12856 [CAN8877173.1]
  BLUSV1EN2_LOCUS9641 [CAN8924143.1]
  BLUSV1EN2_LOCUS901 [CAN8900679.1]
CBM48
  BLUSV1EN2_LOCUS5108 [CAN8911351.1]
  BLUSV1EN2_LOCUS16484 [CAN8933479.1]
  BLUSV1EN1_LOCUS16334 [CAN8886110.1]
  BLUSV1EN1_LOCUS5076 [CAN8855118.1]
CBM48+GH13
  BLUSV1EN1_LOCUS5737 [CAN8857598.1]
  BLUSV1EN2_LOCUS5779 [CAN8914372.1]
CBM50
  BLUSV1EN2_LOCUS11239 [CAN8928234.1]
  BLUSV1EN2_LOCUS3126 [CAN8906465.1]
  BLUSV1EN1_LOCUS11232 [CAN8873236.1]
  BLUSV1EN1_LOCUS3083 [CAN8849777.1]
CBM57
  BLUSV1EN2_LOCUS5089 [CAN8911294.1]
  BLUSV1EN1_LOCUS5057 [CAN8855095.1]